23S rRNA modification in Thomasclavelia ramosa FDAARGOS 1105

Genome GCF_016728785.1 (Erysipelotrichia); 7 of 12 orthologous groups present.

- RlmH, 23S rRNA pseudoU1915 N3-methylase RlmH (COG1576; EC 2.1.1.177): I6I62_RS11765 (WP_003534903.1, 159 aa)
  pseudouridine(1915) in 23S rRNA + S-adenosyl-L-methionine = N(3)-methylpseudouridine(1915) in 23S rRNA + S-adenosyl-L-homocysteine + H(+)
- RlmK, 23S rRNA G2069 N7-methylase RlmK or C1962 C5-methylase RlmI (COG1092; EC 2.1.1.264): I6I62_RS00375 (WP_201900031.1, 400 aa)
  guanosine(2069) in 23S rRNA + S-adenosyl-L-methionine = N(2)-methylguanosine(2069) in 23S rRNA + S-adenosyl-L-homocysteine + H(+)
- RlmN, 23S rRNA A2503 and tRNA A37 adenine C2-methylase RlmN (COG0820; EC 2.1.1.192): I6I62_RS09705 (WP_003538451.1, 342 aa)
  (1) adenosine(2503) in 23S rRNA + 2 reduced [2Fe-2S]-[ferredoxin] + 2 S-adenosyl-L-methionine = 2-methyladenosine(2503) in 23S rRNA + 5'-deoxyadenosine + L-methionine + 2 oxidized [2Fe-2S]-[ferredoxin] + S-adenosyl-L-homocysteine. (2) adenosine(37) in tRNA + 2 reduced [2Fe-2S]-[ferredoxin] + 2 S-adenosyl-L-methionine = 2-methyladenosine(37) in tRNA + 5'-deoxyadenosine + L-methionine + 2 oxidized [2Fe-2S]-[ferredoxin] + S-adenosyl-L-homocysteine
- RlhA, 23S rRNA C2501 and tRNA U34 5'-hydroxylation protein RlhA/YrrN/YrrO (COG0826): I6I62_RS05330 (WP_003538367.1, 778 aa), I6I62_RS06305 (WP_029479942.1, 414 aa), I6I62_RS06310 (WP_003538110.1, 311 aa)
- RluA, 23S rRNA- or tRNA-specific pseudouridine synthase RluA (COG0564; EC 5.4.99.28;EC 5.4.99.29): I6I62_RS03155 (WP_003536651.1, 306 aa), I6I62_RS06365 (WP_008791807.1, 322 aa), I6I62_RS09910 (WP_233637944.1, 376 aa), I6I62_RS09965 (WP_054322666.1, 278 aa)
  uridine(32) in tRNA = pseudouridine(32) in tRNA; uridine(746) in 23S rRNA = pseudouridine(746) in 23S rRNA
- MrnC, 23S rRNA maturation mini-RNase III (COG1939; EC 3.1.26.-): I6I62_RS16000 (WP_003537000.1, 125 aa)
- YhaM, 23S rRNA maturation 3'-5' exoribonuclease YhaM (COG3481): I6I62_RS06690 (WP_008791897.1, 314 aa)
Not found in this genome: RlmE (COG0293), RlmF (COG3129), RlmJ (COG2961), RlmL (COG0116), RlmM (COG2933)
